Type IX secretion/gliding motility system in Zobellia galactanivorans DsiJT

Genome GCF_000973105.1 (Bacteroidota); 14 of 17 orthologous groups present.

- PorK, Type IX secretion system/gliding motility periplasmic component PorK/GldK, forms PorK-PorN ring (COG6063): ZOBGAL_RS05415 (WP_013992517.1, 451 aa)
- PorL, Type IX secretion system/gliding motility motor stator component PorL/GldL (COG6064): ZOBGAL_RS05410 (WP_013992516.1, 218 aa)
- PorM, Type IX secretion system/gliding motility motor rotor component PorM/GldM (COG6065): ZOBGAL_RS05405 (WP_013992515.1, 519 aa)
- PorN, Type IX secretion system/gliding motility periplasmic component PorN/GldN, forms PorK-PorN ring (COG6066): ZOBGAL_RS05400 (WP_013992514.1, 300 aa)
- PorP, Outer membrane porin, includes type IX secretion system component PorP/SprF (COG6067): ZOBGAL_RS02940 (WP_231854789.1, 302 aa), ZOBGAL_RS02965 (WP_013992022.1, 319 aa), ZOBGAL_RS08080 (WP_013993065.1, 317 aa), ZOBGAL_RS08090 (WP_013993068.1, 703 aa), ZOBGAL_RS09545 (WP_013993381.1, 307 aa), ZOBGAL_RS11360 (WP_013993754.1, 337 aa), ZOBGAL_RS11395 (WP_013993761.1, 327 aa), ZOBGAL_RS11775 (WP_013993833.1, 312 aa), ZOBGAL_RS13695 (WP_013994235.1, 312 aa), ZOBGAL_RS13705 (WP_013994237.1, 313 aa), ZOBGAL_RS17140 (WP_013994976.1, 310 aa), ZOBGAL_RS17155 (WP_013994979.1, 310 aa), ZOBGAL_RS21780 (WP_013995956.1, 624 aa), ZOBGAL_RS22315 (WP_013996069.1, 574 aa)
- PorT, Type IX secretion system outer membrane porin PorT/SprT, contains beta-barrel domain (COG6069): ZOBGAL_RS02440 (WP_158499711.1, 195 aa), ZOBGAL_RS03580 (WP_013992139.1, 239 aa), ZOBGAL_RS08885 (WP_013993241.1, 186 aa), ZOBGAL_RS09715 (WP_013993416.1, 195 aa), ZOBGAL_RS11040 (WP_013993690.1, 228 aa), ZOBGAL_RS14260 (WP_013994355.1, 197 aa), ZOBGAL_RS18410 (WP_013995238.1, 193 aa)
- PorV, Type IX secretion system outer membrane component PorV/LptO (COG6071): ZOBGAL_RS04220 (WP_013992267.1, 383 aa)
- PorW, Type IX secretion system component PorW/SprE, contains TPR repeats (COG6072): ZOBGAL_RS08410 (WP_013993134.1, 850 aa)
- Plug, Type IX secretion system periplasmic plug component (COG6074): ZOBGAL_RS03520 (WP_013992127.1, 414 aa)
- PorX, Response regulator PorX of type IX secretion system, combines REC and PglZ domains (COG6076): ZOBGAL_RS21315 (WP_013995851.1, 513 aa)
- SprA, Type IX secretion system outer membrane translocon component Sov/SprA (COG6073): ZOBGAL_RS11240 (WP_013993730.1, 2391 aa)
- SprB, Cell surface protein, contains SprB repeat of type IX secretion system (COG6075): ZOBGAL_RS03080 (WP_013992038.1, 689 aa), ZOBGAL_RS06655 (WP_013992768.1, 1661 aa), ZOBGAL_RS08085 (WP_013993066.1, 4874 aa), ZOBGAL_RS09965 (WP_013993468.1, 1446 aa), ZOBGAL_RS13665 (WP_046287498.1, 4100 aa), ZOBGAL_RS16465 (WP_013994832.1, 1014 aa)
- CTD-A, Type IX system secreted protein, contains C-terminal sorting domain type A (COG6083): ZOBGAL_RS00460 (WP_013991479.1, 857 aa), ZOBGAL_RS04025 (WP_013992228.1, 915 aa), ZOBGAL_RS04775 (WP_013992379.1, 482 aa), ZOBGAL_RS04780 (WP_013992380.1, 625 aa), ZOBGAL_RS05280 (WP_046287361.1, 430 aa), ZOBGAL_RS05285 (WP_013992491.1, 167 aa), ZOBGAL_RS06150 (WP_013992663.1, 102 aa), ZOBGAL_RS06155 (WP_231854801.1, 99 aa), ZOBGAL_RS06655 (WP_013992768.1, 1661 aa), ZOBGAL_RS09010 (WP_013993269.1, 160 aa), ZOBGAL_RS09305 (WP_013993331.1, 294 aa), ZOBGAL_RS09910 (WP_013993457.1, 569 aa), ZOBGAL_RS10100 (WP_013993495.1, 1261 aa), ZOBGAL_RS10905 (WP_013993663.1, 1006 aa), ZOBGAL_RS11100 (WP_013993702.1, 115 aa), ZOBGAL_RS11440 (WP_013993770.1, 6203 aa), ZOBGAL_RS12330 (WP_013993946.1, 510 aa), ZOBGAL_RS12615 (WP_013994010.1, 647 aa), ZOBGAL_RS17000 (WP_013994948.1, 557 aa), ZOBGAL_RS18705 (WP_013995301.1, 423 aa), ZOBGAL_RS19995 (WP_013995566.1, 477 aa), ZOBGAL_RS20315 (WP_013995633.1, 493 aa), ZOBGAL_RS20385 (WP_013995650.1, 390 aa), ZOBGAL_RS22585 (WP_052725485.1, 944 aa), ZOBGAL_RS22595 (WP_013992390.1, 537 aa), ZOBGAL_RS22700 (WP_158499728.1, 980 aa), ZOBGAL_RS22705 (WP_013994011.1, 912 aa), ZOBGAL_RS22905 (WP_013995234.1, 1307 aa), ZOBGAL_RS22940 (WP_013995649.1, 702 aa), ZOBGAL_RS23225 (WP_013995526.1, 539 aa), ZOBGAL_RS23455 (WP_013991622.1, 546 aa)
- CTD-B, Type IX system secreted protein, contains C-terminal sorting domain type B (COG6085): ZOBGAL_RS02945 (WP_013992016.1, 662 aa), ZOBGAL_RS02970 (WP_013992023.1, 1259 aa), ZOBGAL_RS03445 (WP_013992112.1, 383 aa), ZOBGAL_RS08085 (WP_013993066.1, 4874 aa), ZOBGAL_RS08095 (WP_013993069.1, 757 aa), ZOBGAL_RS09540 (WP_013993380.1, 1007 aa), ZOBGAL_RS11390 (WP_013993760.1, 1234 aa), ZOBGAL_RS11780 (WP_013993834.1, 961 aa), ZOBGAL_RS13075 (WP_013994107.1, 600 aa), ZOBGAL_RS13080 (WP_013994108.1, 474 aa), ZOBGAL_RS13300 (WP_013994149.1, 689 aa), ZOBGAL_RS13645 (WP_046287496.1, 181 aa), ZOBGAL_RS13665 (WP_046287498.1, 4100 aa), ZOBGAL_RS13700 (WP_013994236.1, 2922 aa), ZOBGAL_RS17135 (WP_013994975.1, 3855 aa), ZOBGAL_RS17535 (WP_148560731.1, 2912 aa), ZOBGAL_RS23200 (WP_013994978.1, 4712 aa), ZOBGAL_RS23780 (WP_013992014.1, 2111 aa)
Not found in this genome: PorQ (COG6068), PorU (COG6070), CTD-C (COG6086)
